A KEGG organism pathway
Organism: Pseudofrankia inefficax (Prokaryotes > Bacteria > Actinomycetota > Pseudofrankia)
Projected from a reference pathway through KEGG orthologs, so not all of it need apply to this organism.

Reactions:
Digalactosylceramide => Galactosylceramide. Digalactosylceramide + H2O <=> Galactosylceramide + D-Galactose (R04019, EC 3.2.1.22). Catalysed by alpha-galactosidase: FraEuI1c_5590.
Lactosylceramide => Glucosylceramide. Lactosylceramide + H2O <=> Glucosylceramide + D-Galactose (R03355, EC 3.2.1.23). Catalysed by beta-galactosidase: FraEuI1c_5656, FraEuI1c_3447, FraEuI1c_3417.
alpha-D-Galactosyl-(1->4)-beta-D-galactosyl-(1->4)-beta-D-glucosyl-(1<->1)-ceramide => Lactosylceramide. alpha-D-Galactosyl-(1->4)-beta-D-galactosyl-(1->4)-beta-D-glucosyl-(1<->1)-ceramide + H2O <=> D-Galactose + Lactosylceramide (R03618, EC 3.2.1.22). Catalysed by alpha-galactosidase: FraEuI1c_5590.

Name of this pathway: Sphingolipid metabolism - Pseudofrankia inefficax
KEGG pathway fri00600
Class: Metabolism > Lipid metabolism
